RNA processing > RNA modification > N6-threonylcarbamoylation > KEOPS/EKC threonylcarbamoyl-AMP synthase complex > component KAE1
Musa acuminata, MapMan bin assignment (PLAZA 5.0)

Identifier: 16.5.2.2.1
Parent bin: RNA processing > RNA modification > N6-threonylcarbamoylation > KEOPS/EKC threonylcarbamoyl-AMP synthase complex

Genes assigned to this bin (2):
- Ma07_g10580
- Ma10_g26440
